Pavir.3KG378700 targets (part 1 of 5)
Panicum virgatum, PlantRegMap

Genes with the motif in their promoter (6388):
Pavir.1KG000800, Pavir.1KG003700, Pavir.1KG003800, Pavir.1KG006600, Pavir.1KG007400, Pavir.1KG008800, Pavir.1KG010700, Pavir.1KG011800, Pavir.1KG015200, Pavir.1KG015300, Pavir.1KG016300, Pavir.1KG016500, Pavir.1KG017400, Pavir.1KG019300, Pavir.1KG020100, Pavir.1KG020800, Pavir.1KG021100, Pavir.1KG021400, Pavir.1KG023600, Pavir.1KG024100, Pavir.1KG024700, Pavir.1KG024900, Pavir.1KG027100, Pavir.1KG030600, Pavir.1KG032100,
Pavir.1KG032400, Pavir.1KG034000, Pavir.1KG036300, Pavir.1KG036400, Pavir.1KG037600, Pavir.1KG038700, Pavir.1KG039300, Pavir.1KG040700, Pavir.1KG041600, Pavir.1KG042900, Pavir.1KG043000, Pavir.1KG044000, Pavir.1KG050300, Pavir.1KG050400, Pavir.1KG051300, Pavir.1KG053100, Pavir.1KG054000, Pavir.1KG055000, Pavir.1KG055100, Pavir.1KG056500, Pavir.1KG057500, Pavir.1KG057600, Pavir.1KG057900, Pavir.1KG058000, Pavir.1KG060200,
Pavir.1KG060300, Pavir.1KG061500, Pavir.1KG062000, Pavir.1KG063900, Pavir.1KG065000, Pavir.1KG066600, Pavir.1KG067600, Pavir.1KG069900, Pavir.1KG070100, Pavir.1KG070300, Pavir.1KG070400, Pavir.1KG075200, Pavir.1KG077100, Pavir.1KG078800, Pavir.1KG079900, Pavir.1KG081300, Pavir.1KG083100, Pavir.1KG084000, Pavir.1KG084700, Pavir.1KG085900, Pavir.1KG091000, Pavir.1KG091400, Pavir.1KG091700, Pavir.1KG092000, Pavir.1KG092400,
Pavir.1KG095000, Pavir.1KG103700, Pavir.1KG108000, Pavir.1KG109700, Pavir.1KG113200, Pavir.1KG115100, Pavir.1KG115200, Pavir.1KG115900, Pavir.1KG116000, Pavir.1KG117100, Pavir.1KG117300, Pavir.1KG119400, Pavir.1KG119500, Pavir.1KG120300, Pavir.1KG123400, Pavir.1KG124300, Pavir.1KG125100, Pavir.1KG125700, Pavir.1KG128300, Pavir.1KG128600, Pavir.1KG130200, Pavir.1KG131000, Pavir.1KG132200, Pavir.1KG134800, Pavir.1KG135100,
Pavir.1KG138800, Pavir.1KG139500, Pavir.1KG139700, Pavir.1KG142000, Pavir.1KG144800, Pavir.1KG146200, Pavir.1KG146800, Pavir.1KG152100, Pavir.1KG154000, Pavir.1KG154100, Pavir.1KG156300, Pavir.1KG156400, Pavir.1KG157400, Pavir.1KG159200, Pavir.1KG162500, Pavir.1KG163700, Pavir.1KG167300, Pavir.1KG170600, Pavir.1KG171100, Pavir.1KG171300, Pavir.1KG171400, Pavir.1KG171700, Pavir.1KG174200, Pavir.1KG176500, Pavir.1KG178100,
Pavir.1KG179700, Pavir.1KG180900, Pavir.1KG181200, Pavir.1KG189300, Pavir.1KG189600, Pavir.1KG189700, Pavir.1KG190300, Pavir.1KG192000, Pavir.1KG194100, Pavir.1KG196800, Pavir.1KG198900, Pavir.1KG200400, Pavir.1KG204900, Pavir.1KG205500, Pavir.1KG208200, Pavir.1KG218100, Pavir.1KG218600, Pavir.1KG218800, Pavir.1KG220200, Pavir.1KG220800, Pavir.1KG221100, Pavir.1KG221300, Pavir.1KG221500, Pavir.1KG223100, Pavir.1KG223800,
Pavir.1KG224700, Pavir.1KG225000, Pavir.1KG225700, Pavir.1KG227100, Pavir.1KG227200, Pavir.1KG231900, Pavir.1KG234000, Pavir.1KG234700, Pavir.1KG236300, Pavir.1KG236900, Pavir.1KG238200, Pavir.1KG239000, Pavir.1KG240100, Pavir.1KG241200, Pavir.1KG242100, Pavir.1KG242700, Pavir.1KG244400, Pavir.1KG244600, Pavir.1KG245300, Pavir.1KG246000, Pavir.1KG248400, Pavir.1KG251800, Pavir.1KG253400, Pavir.1KG257000, Pavir.1KG257600,
Pavir.1KG257800, Pavir.1KG258000, Pavir.1KG260600, Pavir.1KG264600, Pavir.1KG264800, Pavir.1KG266400, Pavir.1KG271700, Pavir.1KG274500, Pavir.1KG274900, Pavir.1KG277000, Pavir.1KG277300, Pavir.1KG280500, Pavir.1KG283100, Pavir.1KG285100, Pavir.1KG286700, Pavir.1KG288800, Pavir.1KG292000, Pavir.1KG292300, Pavir.1KG293000, Pavir.1KG295700, Pavir.1KG296300, Pavir.1KG296700, Pavir.1KG296900, Pavir.1KG298300, Pavir.1KG299900,
Pavir.1KG301200, Pavir.1KG306500, Pavir.1KG309300, Pavir.1KG309400, Pavir.1KG309500, Pavir.1KG309900, Pavir.1KG310000, Pavir.1KG310100, Pavir.1KG310300, Pavir.1KG311000, Pavir.1KG313400, Pavir.1KG313500, Pavir.1KG313600, Pavir.1KG314000, Pavir.1KG314100, Pavir.1KG314900, Pavir.1KG315500, Pavir.1KG315700, Pavir.1KG316500, Pavir.1KG317200, Pavir.1KG319300, Pavir.1KG319400, Pavir.1KG319500, Pavir.1KG321000, Pavir.1KG321200,
Pavir.1KG323400, Pavir.1KG327100, Pavir.1KG327800, Pavir.1KG329200, Pavir.1KG329300, Pavir.1KG329600, Pavir.1KG330300, Pavir.1KG331700, Pavir.1KG333800, Pavir.1KG333900, Pavir.1KG334200, Pavir.1KG336600, Pavir.1KG340000, Pavir.1KG340500, Pavir.1KG340700, Pavir.1KG343900, Pavir.1KG344100, Pavir.1KG344500, Pavir.1KG344900, Pavir.1KG345000, Pavir.1KG345500, Pavir.1KG345600, Pavir.1KG346500, Pavir.1KG347400, Pavir.1KG348000,
Pavir.1KG349600, Pavir.1KG349700, Pavir.1KG352200, Pavir.1KG354700, Pavir.1KG358900, Pavir.1KG362400, Pavir.1KG365500, Pavir.1KG365600, Pavir.1KG366400, Pavir.1KG366900, Pavir.1KG370700, Pavir.1KG374200, Pavir.1KG374400, Pavir.1KG381600, Pavir.1KG383900, Pavir.1KG386900, Pavir.1KG388600, Pavir.1KG391000, Pavir.1KG392600, Pavir.1KG401100, Pavir.1KG401300, Pavir.1KG402200, Pavir.1KG403200, Pavir.1KG403900, Pavir.1KG407600,
Pavir.1KG412000, Pavir.1KG413100, Pavir.1KG414100, Pavir.1KG414900, Pavir.1KG415300, Pavir.1KG415500, Pavir.1KG416900, Pavir.1KG417000, Pavir.1KG423000, Pavir.1KG423700, Pavir.1KG425500, Pavir.1KG430400, Pavir.1KG431700, Pavir.1KG432700, Pavir.1KG433900, Pavir.1KG436600, Pavir.1KG438300, Pavir.1KG438800, Pavir.1KG439800, Pavir.1KG441900, Pavir.1KG444400, Pavir.1KG445800, Pavir.1KG446200, Pavir.1KG446400, Pavir.1KG447200,
Pavir.1KG447900, Pavir.1KG450100, Pavir.1KG452300, Pavir.1KG453500, Pavir.1KG455100, Pavir.1KG456200, Pavir.1KG457500, Pavir.1KG458500, Pavir.1KG463700, Pavir.1KG466600, Pavir.1KG468300, Pavir.1KG468900, Pavir.1KG469400, Pavir.1KG472600, Pavir.1KG473200, Pavir.1KG475200, Pavir.1KG475800, Pavir.1KG477400, Pavir.1KG479200, Pavir.1KG482700, Pavir.1KG484100, Pavir.1KG485800, Pavir.1KG486200, Pavir.1KG486900, Pavir.1KG492000,
Pavir.1KG494700, Pavir.1KG497700, Pavir.1KG498200, Pavir.1KG498700, Pavir.1KG499600, Pavir.1KG504700, Pavir.1KG505100, Pavir.1KG511100, Pavir.1KG513200, Pavir.1KG517600, Pavir.1KG521900, Pavir.1KG531600, Pavir.1KG531700, Pavir.1KG532700, Pavir.1KG538100, Pavir.1KG540100, Pavir.1KG541200, Pavir.1KG543400, Pavir.1KG543500, Pavir.1KG546900, Pavir.1KG548800, Pavir.1KG549400, Pavir.1KG549500, Pavir.1KG550100, Pavir.1KG552700,
Pavir.1KG552900, Pavir.1KG554800, Pavir.1KG555000, Pavir.1KG555400, Pavir.1KG555500, Pavir.1KG556000, Pavir.1NG004000, Pavir.1NG004100, Pavir.1NG005100, Pavir.1NG007200, Pavir.1NG007500, Pavir.1NG008300, Pavir.1NG010200, Pavir.1NG010500, Pavir.1NG010600, Pavir.1NG013000, Pavir.1NG014600, Pavir.1NG019600, Pavir.1NG025400, Pavir.1NG025600, Pavir.1NG026100, Pavir.1NG030400, Pavir.1NG033600, Pavir.1NG035100, Pavir.1NG035300,
Pavir.1NG035400, Pavir.1NG036400, Pavir.1NG037500, Pavir.1NG039100, Pavir.1NG041400, Pavir.1NG041600, Pavir.1NG043100, Pavir.1NG044700, Pavir.1NG045900, Pavir.1NG047800, Pavir.1NG048000, Pavir.1NG049900, Pavir.1NG050800, Pavir.1NG051000, Pavir.1NG054600, Pavir.1NG059400, Pavir.1NG060600, Pavir.1NG061300, Pavir.1NG063100, Pavir.1NG065600, Pavir.1NG065900, Pavir.1NG067700, Pavir.1NG068400, Pavir.1NG069600, Pavir.1NG072100,
Pavir.1NG073500, Pavir.1NG076600, Pavir.1NG078800, Pavir.1NG080400, Pavir.1NG080500, Pavir.1NG082800, Pavir.1NG083000, Pavir.1NG083900, Pavir.1NG086800, Pavir.1NG087600, Pavir.1NG088300, Pavir.1NG091100, Pavir.1NG091200, Pavir.1NG094100, Pavir.1NG095000, Pavir.1NG095900, Pavir.1NG098700, Pavir.1NG100000, Pavir.1NG100200, Pavir.1NG103100, Pavir.1NG105200, Pavir.1NG106100, Pavir.1NG107600, Pavir.1NG107700, Pavir.1NG108000,
Pavir.1NG108400, Pavir.1NG110400, Pavir.1NG111600, Pavir.1NG116300, Pavir.1NG116500, Pavir.1NG118700, Pavir.1NG120400, Pavir.1NG121500, Pavir.1NG121600, Pavir.1NG126900, Pavir.1NG127900, Pavir.1NG131700, Pavir.1NG133100, Pavir.1NG136000, Pavir.1NG137200, Pavir.1NG137400, Pavir.1NG137900, Pavir.1NG140800, Pavir.1NG144200, Pavir.1NG145400, Pavir.1NG147100, Pavir.1NG148800, Pavir.1NG149900, Pavir.1NG158400, Pavir.1NG166800,
Pavir.1NG168000, Pavir.1NG168900, Pavir.1NG169700, Pavir.1NG170700, Pavir.1NG174000, Pavir.1NG177000, Pavir.1NG178900, Pavir.1NG179500, Pavir.1NG181200, Pavir.1NG181400, Pavir.1NG184900, Pavir.1NG186800, Pavir.1NG188600, Pavir.1NG188700, Pavir.1NG188800, Pavir.1NG192800, Pavir.1NG194600, Pavir.1NG195000, Pavir.1NG197800, Pavir.1NG199100, Pavir.1NG202700, Pavir.1NG205000, Pavir.1NG205900, Pavir.1NG210200, Pavir.1NG212600,
Pavir.1NG212900, Pavir.1NG215000, Pavir.1NG215100, Pavir.1NG219200, Pavir.1NG219600, Pavir.1NG220200, Pavir.1NG221800, Pavir.1NG223600, Pavir.1NG224300, Pavir.1NG228600, Pavir.1NG229200, Pavir.1NG230000, Pavir.1NG231200, Pavir.1NG234200, Pavir.1NG238200, Pavir.1NG239300, Pavir.1NG239800, Pavir.1NG240100, Pavir.1NG242700, Pavir.1NG245500, Pavir.1NG247700, Pavir.1NG256700, Pavir.1NG258600, Pavir.1NG260100, Pavir.1NG263700,
Pavir.1NG264100, Pavir.1NG264800, Pavir.1NG266700, Pavir.1NG267700, Pavir.1NG269100, Pavir.1NG275200, Pavir.1NG276100, Pavir.1NG276700, Pavir.1NG276900, Pavir.1NG279500, Pavir.1NG279600, Pavir.1NG280200, Pavir.1NG288900, Pavir.1NG289000, Pavir.1NG289600, Pavir.1NG291100, Pavir.1NG291200, Pavir.1NG291300, Pavir.1NG291700, Pavir.1NG291800, Pavir.1NG292600, Pavir.1NG293000, Pavir.1NG293300, Pavir.1NG293400, Pavir.1NG294800,
Pavir.1NG295400, Pavir.1NG295600, Pavir.1NG299500, Pavir.1NG299900, Pavir.1NG300100, Pavir.1NG301200, Pavir.1NG302600, Pavir.1NG305700, Pavir.1NG312700, Pavir.1NG313600, Pavir.1NG314900, Pavir.1NG315400, Pavir.1NG316400, Pavir.1NG319200, Pavir.1NG319800, Pavir.1NG320400, Pavir.1NG321400, Pavir.1NG323400, Pavir.1NG324700, Pavir.1NG326900, Pavir.1NG327200, Pavir.1NG329100, Pavir.1NG330300, Pavir.1NG332300, Pavir.1NG333700,
Pavir.1NG334500, Pavir.1NG336800, Pavir.1NG337700, Pavir.1NG340000, Pavir.1NG340700, Pavir.1NG341400, Pavir.1NG343100, Pavir.1NG344500, Pavir.1NG345600, Pavir.1NG346900, Pavir.1NG348000, Pavir.1NG350200, Pavir.1NG350900, Pavir.1NG352000, Pavir.1NG352700, Pavir.1NG353100, Pavir.1NG354000, Pavir.1NG354900, Pavir.1NG364300, Pavir.1NG365400, Pavir.1NG366500, Pavir.1NG367500, Pavir.1NG370900, Pavir.1NG371400, Pavir.1NG372800,
Pavir.1NG377400, Pavir.1NG379800, Pavir.1NG379900, Pavir.1NG380800, Pavir.1NG381200, Pavir.1NG381300, Pavir.1NG383100, Pavir.1NG384800, Pavir.1NG384900, Pavir.1NG387000, Pavir.1NG388300, Pavir.1NG388500, Pavir.1NG389900, Pavir.1NG393300, Pavir.1NG395200, Pavir.1NG395400, Pavir.1NG397900, Pavir.1NG401000, Pavir.1NG401700, Pavir.1NG402200, Pavir.1NG402700, Pavir.1NG404700, Pavir.1NG404900, Pavir.1NG407600, Pavir.1NG411300,
Pavir.1NG413400, Pavir.1NG415700, Pavir.1NG421600, Pavir.1NG421900, Pavir.1NG422500, Pavir.1NG423800, Pavir.1NG425600, Pavir.1NG425700, Pavir.1NG427800, Pavir.1NG429900, Pavir.1NG434700, Pavir.1NG437100, Pavir.1NG438800, Pavir.1NG439300, Pavir.1NG440600, Pavir.1NG440800, Pavir.1NG440900, Pavir.1NG441400, Pavir.1NG447600, Pavir.1NG448000, Pavir.1NG450200, Pavir.1NG452400, Pavir.1NG453600, Pavir.1NG454000, Pavir.1NG461400,
Pavir.1NG461900, Pavir.1NG463000, Pavir.1NG464700, Pavir.1NG469700, Pavir.1NG470600, Pavir.1NG470700, Pavir.1NG482100, Pavir.1NG483700, Pavir.1NG484300, Pavir.1NG485400, Pavir.1NG486700, Pavir.1NG490200, Pavir.1NG490300, Pavir.1NG491500, Pavir.1NG495000, Pavir.1NG496000, Pavir.1NG500000, Pavir.1NG500700, Pavir.1NG502500, Pavir.1NG503100, Pavir.1NG503700, Pavir.1NG506300, Pavir.1NG507700, Pavir.1NG510600, Pavir.1NG511800,
Pavir.1NG512200, Pavir.1NG513300, Pavir.1NG514300, Pavir.1NG517600, Pavir.1NG518300, Pavir.1NG518700, Pavir.1NG519500, Pavir.1NG521500, Pavir.1NG521800, Pavir.1NG527800, Pavir.1NG528200, Pavir.1NG528400, Pavir.1NG529700, Pavir.1NG530200, Pavir.1NG531100, Pavir.1NG534100, Pavir.1NG535800, Pavir.1NG536000, Pavir.1NG536700, Pavir.1NG536800, Pavir.1NG537900, Pavir.1NG544000, Pavir.1NG544600, Pavir.1NG546300, Pavir.1NG547100,
Pavir.1NG547800, Pavir.1NG549500, Pavir.1NG553500, Pavir.1NG553700, Pavir.1NG556100, Pavir.1NG558100, Pavir.1NG558200, Pavir.1NG558300, Pavir.1NG560200, Pavir.1NG561600, Pavir.1NG561800, Pavir.2KG000700, Pavir.2KG002600, Pavir.2KG003300, Pavir.2KG005000, Pavir.2KG007600, Pavir.2KG009900, Pavir.2KG010500, Pavir.2KG010800, Pavir.2KG011600, Pavir.2KG014800, Pavir.2KG019300, Pavir.2KG019500, Pavir.2KG020400, Pavir.2KG020900,
Pavir.2KG023800, Pavir.2KG024200, Pavir.2KG025800, Pavir.2KG026000, Pavir.2KG026400, Pavir.2KG029600, Pavir.2KG032100, Pavir.2KG035300, Pavir.2KG037200, Pavir.2KG037300, Pavir.2KG037700, Pavir.2KG041300, Pavir.2KG043000, Pavir.2KG043100, Pavir.2KG043400, Pavir.2KG046500, Pavir.2KG048300, Pavir.2KG051500, Pavir.2KG053100, Pavir.2KG054300, Pavir.2KG055000, Pavir.2KG056200, Pavir.2KG056300, Pavir.2KG057300, Pavir.2KG060000,
Pavir.2KG061800, Pavir.2KG063800, Pavir.2KG064900, Pavir.2KG065300, Pavir.2KG068300, Pavir.2KG068400, Pavir.2KG068500, Pavir.2KG069300, Pavir.2KG070200, Pavir.2KG071100, Pavir.2KG072700, Pavir.2KG073100, Pavir.2KG074600, Pavir.2KG075900, Pavir.2KG077200, Pavir.2KG082100, Pavir.2KG084200, Pavir.2KG085500, Pavir.2KG086100, Pavir.2KG086700, Pavir.2KG087400, Pavir.2KG087500, Pavir.2KG088300, Pavir.2KG091700, Pavir.2KG092700,
Pavir.2KG093100, Pavir.2KG093400, Pavir.2KG097000, Pavir.2KG098600, Pavir.2KG101900, Pavir.2KG105000, Pavir.2KG105500, Pavir.2KG108200, Pavir.2KG108800, Pavir.2KG109800, Pavir.2KG111100, Pavir.2KG111800, Pavir.2KG111900, Pavir.2KG113300, Pavir.2KG114300, Pavir.2KG115400, Pavir.2KG117400, Pavir.2KG118200, Pavir.2KG120000, Pavir.2KG123300, Pavir.2KG123400, Pavir.2KG124100, Pavir.2KG125600, Pavir.2KG128400, Pavir.2KG128900,
Pavir.2KG130200, Pavir.2KG131100, Pavir.2KG132300, Pavir.2KG134600, Pavir.2KG134800, Pavir.2KG135100, Pavir.2KG136300, Pavir.2KG138000, Pavir.2KG138300, Pavir.2KG139200, Pavir.2KG139900, Pavir.2KG140200, Pavir.2KG141000, Pavir.2KG143200, Pavir.2KG143400, Pavir.2KG144300, Pavir.2KG146400, Pavir.2KG147100, Pavir.2KG147600, Pavir.2KG147800, Pavir.2KG148400, Pavir.2KG150700, Pavir.2KG154100, Pavir.2KG154200, Pavir.2KG155000,
Pavir.2KG156800, Pavir.2KG159000, Pavir.2KG161200, Pavir.2KG162000, Pavir.2KG162800, Pavir.2KG175300, Pavir.2KG176700, Pavir.2KG178800, Pavir.2KG180800, Pavir.2KG183000, Pavir.2KG185300, Pavir.2KG185500, Pavir.2KG190100, Pavir.2KG190500, Pavir.2KG191600, Pavir.2KG193400, Pavir.2KG194900, Pavir.2KG195400, Pavir.2KG196100, Pavir.2KG197100, Pavir.2KG197700, Pavir.2KG198600, Pavir.2KG200500, Pavir.2KG200800, Pavir.2KG201500,
Pavir.2KG204700, Pavir.2KG207900, Pavir.2KG208500, Pavir.2KG210800, Pavir.2KG216000, Pavir.2KG216900, Pavir.2KG217100, Pavir.2KG218200, Pavir.2KG218700, Pavir.2KG219500, Pavir.2KG219900, Pavir.2KG222200, Pavir.2KG222500, Pavir.2KG225000, Pavir.2KG227300, Pavir.2KG228000, Pavir.2KG228400, Pavir.2KG228600, Pavir.2KG231900, Pavir.2KG232100, Pavir.2KG234700, Pavir.2KG234800, Pavir.2KG240600, Pavir.2KG241300, Pavir.2KG241400,
Pavir.2KG246200, Pavir.2KG247100, Pavir.2KG247300, Pavir.2KG249300, Pavir.2KG249600, Pavir.2KG250700, Pavir.2KG253400, Pavir.2KG257200, Pavir.2KG258700, Pavir.2KG259400, Pavir.2KG263200, Pavir.2KG263400, Pavir.2KG267600, Pavir.2KG268300, Pavir.2KG269700, Pavir.2KG272200, Pavir.2KG274600, Pavir.2KG277200, Pavir.2KG278900, Pavir.2KG279000, Pavir.2KG289000, Pavir.2KG290700, Pavir.2KG294500, Pavir.2KG295300, Pavir.2KG296900,
Pavir.2KG298200, Pavir.2KG298900, Pavir.2KG299100, Pavir.2KG300200, Pavir.2KG303000, Pavir.2KG303800, Pavir.2KG303900, Pavir.2KG304000, Pavir.2KG304600, Pavir.2KG306000, Pavir.2KG306300, Pavir.2KG310500, Pavir.2KG312300, Pavir.2KG312400, Pavir.2KG315600, Pavir.2KG316100, Pavir.2KG317200, Pavir.2KG317800, Pavir.2KG318300, Pavir.2KG319400, Pavir.2KG325400, Pavir.2KG325500, Pavir.2KG326300, Pavir.2KG327500, Pavir.2KG330000,
Pavir.2KG330200, Pavir.2KG332500, Pavir.2KG332900, Pavir.2KG334100, Pavir.2KG335100, Pavir.2KG337300, Pavir.2KG337500, Pavir.2KG339600, Pavir.2KG340300, Pavir.2KG341200, Pavir.2KG341600, Pavir.2KG345200, Pavir.2KG346000, Pavir.2KG346600, Pavir.2KG347200, Pavir.2KG348400, Pavir.2KG349500, Pavir.2KG350300, Pavir.2KG352100, Pavir.2KG352300, Pavir.2KG356500, Pavir.2KG357500, Pavir.2KG358600, Pavir.2KG364900, Pavir.2KG365400,
Pavir.2KG365900, Pavir.2KG366700, Pavir.2KG367000, Pavir.2KG368900, Pavir.2KG369000, Pavir.2KG370100, Pavir.2KG374400, Pavir.2KG377000, Pavir.2KG379000, Pavir.2KG379600, Pavir.2KG385600, Pavir.2KG385900, Pavir.2KG391800, Pavir.2KG396400, Pavir.2KG401400, Pavir.2KG401900, Pavir.2KG402500, Pavir.2KG402600, Pavir.2KG404300, Pavir.2KG404400, Pavir.2KG405900, Pavir.2KG409200, Pavir.2KG410200, Pavir.2KG411600, Pavir.2KG413400,
Pavir.2KG413900, Pavir.2KG414800, Pavir.2KG414900, Pavir.2KG415100, Pavir.2KG416300, Pavir.2KG416900, Pavir.2KG417300, Pavir.2KG420800, Pavir.2KG420900, Pavir.2KG424800, Pavir.2KG426100, Pavir.2KG428800, Pavir.2KG431500, Pavir.2KG431700, Pavir.2KG431900, Pavir.2KG432300, Pavir.2KG434700, Pavir.2KG435100, Pavir.2KG435300, Pavir.2KG436900, Pavir.2KG437500, Pavir.2KG439100, Pavir.2KG440300, Pavir.2KG441400, Pavir.2KG442300,
Pavir.2KG442500, Pavir.2KG444900, Pavir.2KG445100, Pavir.2KG448200, Pavir.2KG450900, Pavir.2KG453900, Pavir.2KG455400, Pavir.2KG455800, Pavir.2KG456500, Pavir.2KG459300, Pavir.2KG460500, Pavir.2KG460600, Pavir.2KG462500, Pavir.2KG463200, Pavir.2KG463700, Pavir.2KG463800, Pavir.2KG465600, Pavir.2KG466400, Pavir.2KG467100, Pavir.2KG468600, Pavir.2KG472400, Pavir.2KG473200, Pavir.2KG474300, Pavir.2KG474700, Pavir.2KG475000,
Pavir.2KG475700, Pavir.2KG476000, Pavir.2KG476300, Pavir.2KG477000, Pavir.2KG477300, Pavir.2KG478600, Pavir.2KG479600, Pavir.2KG481300, Pavir.2KG486900, Pavir.2KG487900, Pavir.2KG488100, Pavir.2KG488700, Pavir.2KG490200, Pavir.2KG491700, Pavir.2KG492800, Pavir.2KG494000, Pavir.2KG494200, Pavir.2KG497100, Pavir.2KG498500, Pavir.2KG498600, Pavir.2KG499300, Pavir.2KG500300, Pavir.2KG501000, Pavir.2KG502600, Pavir.2KG508500,
Pavir.2KG509000, Pavir.2KG509200, Pavir.2KG511500, Pavir.2KG511600, Pavir.2KG511700, Pavir.2KG513800, Pavir.2KG515100, Pavir.2KG515500, Pavir.2KG518900, Pavir.2KG519000, Pavir.2KG526600, Pavir.2KG526900, Pavir.2KG527200, Pavir.2KG528800, Pavir.2KG528900, Pavir.2KG529300, Pavir.2KG529400, Pavir.2KG532100, Pavir.2KG532300, Pavir.2KG534800, Pavir.2KG537200, Pavir.2KG538100, Pavir.2KG538500, Pavir.2KG542000, Pavir.2KG544000,
Pavir.2KG544900, Pavir.2KG545800, Pavir.2KG549200, Pavir.2KG549300, Pavir.2KG551500, Pavir.2KG556600, Pavir.2KG562800, Pavir.2KG566600, Pavir.2KG566700, Pavir.2KG566800, Pavir.2KG568600, Pavir.2KG569300, Pavir.2KG570400, Pavir.2KG570500, Pavir.2KG570900, Pavir.2KG574200, Pavir.2KG574600, Pavir.2KG574900, Pavir.2KG575000, Pavir.2KG576900, Pavir.2KG577700, Pavir.2KG581000, Pavir.2KG581200, Pavir.2KG581300, Pavir.2KG581600,
Pavir.2KG586700, Pavir.2KG588100, Pavir.2KG589300, Pavir.2KG592600, Pavir.2KG594300, Pavir.2KG594400, Pavir.2KG596000, Pavir.2NG000600, Pavir.2NG002000, Pavir.2NG002200, Pavir.2NG005100, Pavir.2NG006200, Pavir.2NG007000, Pavir.2NG008100, Pavir.2NG008400, Pavir.2NG010100, Pavir.2NG010800, Pavir.2NG012200, Pavir.2NG013500, Pavir.2NG014700, Pavir.2NG015600, Pavir.2NG018200, Pavir.2NG033700, Pavir.2NG034100, Pavir.2NG034300,
Pavir.2NG037500, Pavir.2NG038100, Pavir.2NG039300, Pavir.2NG039500, Pavir.2NG040200, Pavir.2NG040400, Pavir.2NG040500, Pavir.2NG041500, Pavir.2NG042200, Pavir.2NG043000, Pavir.2NG048300, Pavir.2NG048500, Pavir.2NG052100, Pavir.2NG055200, Pavir.2NG055900, Pavir.2NG057000, Pavir.2NG058400, Pavir.2NG059200, Pavir.2NG060000, Pavir.2NG060800, Pavir.2NG062800, Pavir.2NG064000, Pavir.2NG065600, Pavir.2NG066300, Pavir.2NG069100,
Pavir.2NG069300, Pavir.2NG069900, Pavir.2NG073900, Pavir.2NG074000, Pavir.2NG074100, Pavir.2NG074300, Pavir.2NG074400, Pavir.2NG074500, Pavir.2NG074700, Pavir.2NG076400, Pavir.2NG077100, Pavir.2NG077300, Pavir.2NG080500, Pavir.2NG080600, Pavir.2NG085100, Pavir.2NG086000, Pavir.2NG090100, Pavir.2NG090800, Pavir.2NG093900, Pavir.2NG098700, Pavir.2NG098900, Pavir.2NG100000, Pavir.2NG100700, Pavir.2NG100800, Pavir.2NG101600,
Pavir.2NG103700, Pavir.2NG106200, Pavir.2NG107900, Pavir.2NG108500, Pavir.2NG109800, Pavir.2NG111700, Pavir.2NG114200, Pavir.2NG114800, Pavir.2NG116600, Pavir.2NG117200, Pavir.2NG117400, Pavir.2NG117700, Pavir.2NG119300, Pavir.2NG119600, Pavir.2NG122400, Pavir.2NG122500, Pavir.2NG124400, Pavir.2NG125500, Pavir.2NG126400, Pavir.2NG126500, Pavir.2NG130900, Pavir.2NG133300, Pavir.2NG133400, Pavir.2NG133900, Pavir.2NG135100,
Pavir.2NG135700, Pavir.2NG136500, Pavir.2NG138800, Pavir.2NG141700, Pavir.2NG142600, Pavir.2NG142900, Pavir.2NG144200, Pavir.2NG144600, Pavir.2NG145500, Pavir.2NG146800, Pavir.2NG149500, Pavir.2NG149700, Pavir.2NG149900, Pavir.2NG150700, Pavir.2NG153100, Pavir.2NG153300, Pavir.2NG154900, Pavir.2NG159600, Pavir.2NG159700, Pavir.2NG160800, Pavir.2NG160900, Pavir.2NG161100, Pavir.2NG165000, Pavir.2NG165400, Pavir.2NG167200,
Pavir.2NG172200, Pavir.2NG172300, Pavir.2NG173100, Pavir.2NG173500, Pavir.2NG176600, Pavir.2NG178000, Pavir.2NG180600, Pavir.2NG181800, Pavir.2NG184600, Pavir.2NG184900, Pavir.2NG186800, Pavir.2NG188900, Pavir.2NG189100, Pavir.2NG191600, Pavir.2NG191900, Pavir.2NG195500, Pavir.2NG197400, Pavir.2NG201900, Pavir.2NG202200, Pavir.2NG208800, Pavir.2NG210000, Pavir.2NG213000, Pavir.2NG217700, Pavir.2NG218000, Pavir.2NG220500,
Pavir.2NG220800, Pavir.2NG221100, Pavir.2NG221500, Pavir.2NG224200, Pavir.2NG227300, Pavir.2NG230200, Pavir.2NG234800, Pavir.2NG235400, Pavir.2NG236400, Pavir.2NG237000, Pavir.2NG242100, Pavir.2NG242500, Pavir.2NG243100, Pavir.2NG243500, Pavir.2NG244700, Pavir.2NG245800, Pavir.2NG248200, Pavir.2NG249000, Pavir.2NG250000, Pavir.2NG253800, Pavir.2NG254200, Pavir.2NG254500, Pavir.2NG255900, Pavir.2NG260100, Pavir.2NG260800,
Pavir.2NG262900, Pavir.2NG266700, Pavir.2NG267000, Pavir.2NG268000, Pavir.2NG270800, Pavir.2NG271700, Pavir.2NG271800, Pavir.2NG275000, Pavir.2NG275100, Pavir.2NG275600, Pavir.2NG280500, Pavir.2NG285400, Pavir.2NG286500, Pavir.2NG286700, Pavir.2NG286800, Pavir.2NG287200, Pavir.2NG289500, Pavir.2NG290200, Pavir.2NG291800, Pavir.2NG292100, Pavir.2NG296500, Pavir.2NG298900, Pavir.2NG299600, Pavir.2NG299900, Pavir.2NG305700,
Pavir.2NG306900, Pavir.2NG307000, Pavir.2NG307800, Pavir.2NG310700, Pavir.2NG312600, Pavir.2NG312700, Pavir.2NG318500, Pavir.2NG320600, Pavir.2NG321100, Pavir.2NG322400, Pavir.2NG323300, Pavir.2NG323900, Pavir.2NG324300, Pavir.2NG325200, Pavir.2NG325800, Pavir.2NG326600, Pavir.2NG329500, Pavir.2NG333800, Pavir.2NG336200, Pavir.2NG337200, Pavir.2NG338900, Pavir.2NG339200, Pavir.2NG341300, Pavir.2NG342400, Pavir.2NG346000,
Pavir.2NG346800, Pavir.2NG348200, Pavir.2NG348400, Pavir.2NG348800, Pavir.2NG349700, Pavir.2NG353800, Pavir.2NG353900, Pavir.2NG354200, Pavir.2NG354400, Pavir.2NG354700, Pavir.2NG355900, Pavir.2NG356600, Pavir.2NG357000, Pavir.2NG357100, Pavir.2NG361100, Pavir.2NG361600, Pavir.2NG365500, Pavir.2NG369300, Pavir.2NG371600, Pavir.2NG372300, Pavir.2NG373600, Pavir.2NG374800, Pavir.2NG375700, Pavir.2NG375900, Pavir.2NG376600,
Pavir.2NG377700, Pavir.2NG378300, Pavir.2NG379800, Pavir.2NG381000, Pavir.2NG381300, Pavir.2NG382400, Pavir.2NG382700, Pavir.2NG384700, Pavir.2NG387000, Pavir.2NG389500, Pavir.2NG390500, Pavir.2NG392500, Pavir.2NG394300, Pavir.2NG395800, Pavir.2NG396100, Pavir.2NG396700, Pavir.2NG396800, Pavir.2NG397200, Pavir.2NG398300, Pavir.2NG398600, Pavir.2NG401100, Pavir.2NG403400, Pavir.2NG406200, Pavir.2NG411800, Pavir.2NG414600,
Pavir.2NG423800, Pavir.2NG424100, Pavir.2NG425500, Pavir.2NG426800, Pavir.2NG427500, Pavir.2NG428500, Pavir.2NG429100, Pavir.2NG429400, Pavir.2NG435000, Pavir.2NG436400, Pavir.2NG441900, Pavir.2NG442200, Pavir.2NG443200, Pavir.2NG444700, Pavir.2NG445400, Pavir.2NG445500, Pavir.2NG447000, Pavir.2NG448800, Pavir.2NG451500, Pavir.2NG452500, Pavir.2NG453400, Pavir.2NG453800, Pavir.2NG455000, Pavir.2NG457000, Pavir.2NG458200,
Pavir.2NG459600, Pavir.2NG460700, Pavir.2NG461500, Pavir.2NG464400, Pavir.2NG468100, Pavir.2NG469500, Pavir.2NG470100, Pavir.2NG470300, Pavir.2NG471800, Pavir.2NG474600, Pavir.2NG477600, Pavir.2NG482800, Pavir.2NG482900, Pavir.2NG483400, Pavir.2NG483900, Pavir.2NG485100, Pavir.2NG485900, Pavir.2NG486000, Pavir.2NG487700, Pavir.2NG487900, Pavir.2NG488300, Pavir.2NG488400, Pavir.2NG488600, Pavir.2NG488700, Pavir.2NG489100,
Pavir.2NG492200, Pavir.2NG492300, Pavir.2NG494100, Pavir.2NG496900, Pavir.2NG497900, Pavir.2NG498500, Pavir.2NG499200, Pavir.2NG499300, Pavir.2NG503400, Pavir.2NG504200, Pavir.2NG504900, Pavir.2NG505900, Pavir.2NG506000, Pavir.2NG510600, Pavir.2NG511100, Pavir.2NG511300, Pavir.2NG511700, Pavir.2NG513000, Pavir.2NG519100, Pavir.2NG520000, Pavir.2NG521200, Pavir.2NG522200, Pavir.2NG522800, Pavir.2NG522900, Pavir.2NG523900,
Pavir.2NG525100, Pavir.2NG525900, Pavir.2NG528500, Pavir.2NG529800, Pavir.2NG529900, Pavir.2NG530300, Pavir.2NG530900, Pavir.2NG531600, Pavir.2NG532800, Pavir.2NG533500, Pavir.2NG537200, Pavir.2NG537800, Pavir.2NG540100, Pavir.2NG540500, Pavir.2NG542700, Pavir.2NG543500, Pavir.2NG543700, Pavir.2NG544700, Pavir.2NG545200, Pavir.2NG545900, Pavir.2NG547500, Pavir.2NG547800, Pavir.2NG551500, Pavir.2NG559000, Pavir.2NG560200,
Pavir.2NG560500, Pavir.2NG561100, Pavir.2NG561600, Pavir.2NG561900, Pavir.2NG563000, Pavir.2NG563200, Pavir.2NG564700, Pavir.2NG565500, Pavir.2NG567600, Pavir.2NG567800, Pavir.2NG569400, Pavir.2NG571900, Pavir.2NG573300, Pavir.2NG573900, Pavir.2NG575300, Pavir.2NG575400, Pavir.2NG575700, Pavir.2NG576200, Pavir.2NG576300, Pavir.2NG576400, Pavir.2NG578700, Pavir.2NG579400, Pavir.2NG580500, Pavir.2NG580600, Pavir.2NG581900,
Pavir.2NG582100, Pavir.2NG582400, Pavir.2NG582600, Pavir.2NG582700, Pavir.2NG586000, Pavir.2NG588300, Pavir.2NG590200, Pavir.2NG594000, Pavir.2NG594600, Pavir.2NG596300, Pavir.2NG597400, Pavir.2NG601800, Pavir.2NG602900, Pavir.2NG606700, Pavir.2NG609000, Pavir.2NG609300, Pavir.2NG612700, Pavir.2NG612800, Pavir.2NG613400, Pavir.2NG613700, Pavir.2NG617000, Pavir.2NG619200, Pavir.2NG620600, Pavir.2NG621400, Pavir.2NG625000,
Pavir.2NG627400, Pavir.2NG627500, Pavir.2NG628500, Pavir.2NG628900, Pavir.2NG629600, Pavir.2NG632200, Pavir.2NG635800, Pavir.2NG640900, Pavir.2NG642800, Pavir.2NG643100, Pavir.2NG644700, Pavir.2NG647200, Pavir.2NG648200, Pavir.2NG648300, Pavir.3KG001200, Pavir.3KG002700, Pavir.3KG004400, Pavir.3KG008600, Pavir.3KG008800, Pavir.3KG014300, Pavir.3KG015100, Pavir.3KG015200, Pavir.3KG015300, Pavir.3KG015500, Pavir.3KG016400,
Pavir.3KG016600, Pavir.3KG016900, Pavir.3KG017300, Pavir.3KG019500, Pavir.3KG019800, Pavir.3KG019900, Pavir.3KG020400, Pavir.3KG023900, Pavir.3KG024300, Pavir.3KG025600, Pavir.3KG027900, Pavir.3KG028300, Pavir.3KG032400, Pavir.3KG032800, Pavir.3KG040200, Pavir.3KG043300, Pavir.3KG047800, Pavir.3KG049900, Pavir.3KG050000, Pavir.3KG053300, Pavir.3KG054800, Pavir.3KG055400, Pavir.3KG055600, Pavir.3KG055900, Pavir.3KG056200,
Pavir.3KG056900, Pavir.3KG059200, Pavir.3KG059800, Pavir.3KG060300, Pavir.3KG062600, Pavir.3KG065200, Pavir.3KG066400, Pavir.3KG067700, Pavir.3KG069500, Pavir.3KG071500, Pavir.3KG072300, Pavir.3KG076400, Pavir.3KG076900, Pavir.3KG077000, Pavir.3KG078300, Pavir.3KG079000, Pavir.3KG079400, Pavir.3KG081400, Pavir.3KG082700, Pavir.3KG084000, Pavir.3KG086900, Pavir.3KG087100, Pavir.3KG089200, Pavir.3KG090900, Pavir.3KG091500
